Oxidoreductases: acting on CH or CH2 groups (EC 1.17) in the metabolic network seed_Seed99287_1 of Salmonella typhimurium (strain LT2 / SGSC1412 / ATCC 700720)

- 2,3,4,5-Tetrahydrodipicolinate:NADP+ oxidoreductase (rxn02929): NADP(+) + (S)-2,3,4,5-tetrahydrodipicolinate <=> NADPH + H(+) + (S)-2,3-dihydrodipicolinate [cytoplasm]. Genes: peg.65. EC 1.17.1.8
- 2'-Deoxyadenosine 5'-diphosphate:oxidized-thioredoxin 2'-oxidoreductase (rxn05231): ADP + Thioredoxin => trdox + dADP + H2O [cytoplasm]. Genes: (peg.2200 and peg.2201) or (peg.2709 and peg.2710 and peg.2711). EC 1.17.4.1
- 2'-Deoxyguanosine 5'-diphosphate:oxidized-thioredoxin 2'-oxidoreductase (rxn05233): GDP + Thioredoxin => dGDP + trdox + H2O [cytoplasm]. Genes: (peg.2200 and peg.2201) or (peg.2709 and peg.2710 and peg.2711). EC 1.17.4.1
- 2'-Deoxycytidine diphosphate:oxidized-thioredoxin 2'-oxidoreductase (rxn06076): CDP + Thioredoxin => dCDP + trdox + H2O [cytoplasm]. Genes: (peg.2200 and peg.2201) or (peg.2709 and peg.2710 and peg.2711). EC 1.17.4.1
- 2'-Deoxyuridine 5'-diphosphate:oxidized-thioredoxin 2'-oxidoreductase (rxn06075): UDP + Thioredoxin => dUDP + trdox + H2O [cytoplasm]. Genes: (peg.2200 and peg.2201) or (peg.2709 and peg.2710 and peg.2711). EC 1.17.4.1
- 2'-Deoxyadenosine 5'-triphosphate:oxydized-thioredoxin 2'-oxidoreductase (rxn05232): ATP + Thioredoxin => dATP + trdox + H2O [cytoplasm]. Genes: peg.4281. EC 1.17.4.2
- 2'-Deoxyguanosine 5'-triphosphate:oxydized-thioredoxin 2'-oxidoreductase (rxn05234): GTP + Thioredoxin => dGTP + trdox + H2O [cytoplasm]. Genes: peg.4281. EC 1.17.4.2
- 2'-Deoxyuridine 5'-triphosphate:oxydized-thioredoxin 2'-oxidoreductase (rxn05235): CTP + Thioredoxin => dCTP + trdox + H2O [cytoplasm]. Genes: peg.4281. EC 1.17.4.2
- 2'-Deoxyuridine 5'-triphosphate:oxydized-thioredoxin 2'-oxidoreductase (rxn05236): UTP + Thioredoxin => dUTP + trdox + H2O [cytoplasm]. Genes: peg.4281. EC 1.17.4.2
- isopentenyl-diphosphate:NAD(P)+ oxidoreductase (rxn04113): (2E)-4-hydroxy-3-methylbut-2-enyl diphosphate + NADPH + H(+) => NADP(+) + isopentenyl diphosphate + H2O [cytoplasm]. Genes: peg.50. EC 1.17.1.2
- isopentenyl-diphosphate:NAD+ oxidoreductase (rxn08756): NADH + (2E)-4-hydroxy-3-methylbut-2-enyl diphosphate + H(+) => NAD(+) + isopentenyl diphosphate + H2O [cytoplasm]. Genes: peg.50. EC 1.17.1.2
- R08210 (rxn08352): NADH + (2E)-4-hydroxy-3-methylbut-2-enyl diphosphate + H(+) => dimethylallyl diphosphate + NAD(+) + H2O [cytoplasm]. Genes: peg.50. EC 1.17.1.2
- dimethyallyl diphosphate:NADP+ oxidoreductase (rxn04996): (2E)-4-hydroxy-3-methylbut-2-enyl diphosphate + NADPH + H(+) => dimethylallyl diphosphate + NADP(+) + H2O [cytoplasm]. Genes: peg.50. EC 1.17.1.2
- Formate:NAD+ oxidoreductase (rxn00371): NAD(+) + formate => NADH + CO2 [cytoplasm]. Genes: (peg.1517 and peg.1518 and peg.1519) or (peg.3888 and peg.3889 and peg.3890 and peg.3891). EC 1.17.1.9
